Folate Metabolism in Bartonella apis BBC0122
Subsystem of EMBL GEMs Bartonella apis BBC0122, a genome-scale metabolic model of Bartonella apis BBC0122. It holds 15 reactions and 11 genes.
The model file names no subsystems; reactions are grouped by the subsystem or pathway that their identifiers have in BiGG, VMH, KEGG or MetaCyc, so a group may be only a fragment of its pathway.

1. Glycolaldehyde dehydrogenase, EC 1.2.1.21
   Glycolaldehyde + H2O + NAD+ -> Glycolate + 2 H+ + NADH  (cytosol)
   Genes: WP_077991172.1 or WP_077993514.1

2. 2-amino-4-hydroxy-6-hydroxymethyldihydropteridine diphosphokinase
   ATP + 2 Amino 4 hydroxy 6 hydroxymethyl 7 8 dihydropteridine -> AMP + H+ + 2 Amino 4 hydroxy 6 hydroxymethyl 7 8 dihydropteridine diphosphate  (cytosol)
   Genes: WP_077992022.1

3. Dihydropteroate synthase, EC 2.5.1.15
   4-Aminobenzoate + 2 Amino 4 hydroxy 6 hydroxymethyl 7 8 dihydropteridine diphosphate -> Dihydropteroate + Diphosphate  (cytosol)
   Genes: WP_077992021.1 or WP_077992022.1

4. Methylenetetrahydrofolate dehydrogenase (NADP), EC 1.5.1.5
   5,10-Methylenetetrahydrofolate + NADP+ <-> 5,10-Methenyltetrahydrofolate + NADPH  (cytosol)
   Genes: WP_077993822.1

5. Methenyltetrahydrofolate cyclohydrolase, EC 3.5.4.9
   H2O + 5,10-Methenyltetrahydrofolate <-> 10-Formyltetrahydrofolate + H+  (cytosol)
   Genes: WP_077993080.1 or WP_077993822.1

6. Formyltetrahydrofolate deformylase, EC 3.5.1.10
   10-Formyltetrahydrofolate + H2O -> Formate + H+ + 5,6,7,8-Tetrahydrofolate  (cytosol)
   Genes: WP_077994450.1

7. Formate-tetrahydrofolate ligase, EC 6.3.4.3
   ATP + Formate + 5,6,7,8-Tetrahydrofolate -> 10-Formyltetrahydrofolate + ADP + Phosphate  (cytosol)
   Genes: WP_077993080.1

8. Tetrahydrofolate aminomethyltransferase, EC 2.1.2.10
   H2O + 5,10-Methenyltetrahydrofolate -> 5-Formyltetrahydrofolate + H+  (cytosol)
   Genes: WP_077991948.1

9. Aminomethyltransferase, EC 2.1.2.10
   5-Formyltetrahydrofolate + H+ -> H2O + 5,10-Methenyltetrahydrofolate  (cytosol)
   Genes: WP_077993989.1

10. 5 formethyltetrahydrofolate cyclo ligase, EC 6.3.3.2
   5-Formyltetrahydrofolate + ATP -> ADP + 5,10-Methenyltetrahydrofolate + Phosphate  (cytosol)
   Genes: WP_077993989.1

11. 5-Formyltetrahydrofolate, EC 2.1.2.5
   5-Formyltetrahydrofolate + L-Glutamate + H+ -> 5,6,7,8-Tetrahydrofolate + N-Formyl-L-glutamate  (cytosol)

12. 5,10-methylenetetrahydrofolate reductase (NADH), EC 1.5.1.20
   2 H+ + 5,10-Methylenetetrahydrofolate + NADH -> 5-Methyltetrahydrofolate + NAD+  (cytosol)
   Genes: WP_077992804.1

13. 5,10-methylenetetrahydrofolate reductase (NADH), EC 1.5.1.20
   H+ + 5,10-Methylenetetrahydrofolate + NADH -> 5-Methyltetrahydrofolate + NAD+  (cytosol)
   Genes: WP_077992804.1

14. Dihydrofolate reductase
   7,8-Dihydrofolate + NADP+ <-> NADPH + Folate  (cytosol)
   Genes: WP_077991925.1

15. Folate reductase, EC 1.5.1.3
   NADPH + Folate -> 7,8-Dihydrofolate + NADP+  (cytosol)
   Genes: WP_077991925.1